# RNA biosynthesis > transcriptional regulation > Homeobox  transcription factor superfamily

Organism: Digitaria exilis
Source: MapMan bin assignment (PLAZA 5.0)

RNA biosynthesis > transcriptional regulation > Homeobox  transcription factor superfamily > transcription factor (HD-ZIP I/II) (53):
Dexi2B01G0017930, Dexi6B01G0014130, Dexi9A01G0042210, Dexi2A01G0031330, Dexi4B01G0021600, Dexi6A01G0013310, Dexi2A01G0024000, Dexi6B01G0011480, Dexi7B01G0015000, Dexi4A01G0002690, Dexi9A01G0044740, Dexi9B01G0044030, Dexi1B01G0016520, Dexi2A01G0019140, Dexi9A01G0028930, Dexi9B01G0023320, Dexi2A01G0020300, Dexi9B01G0024190, DexiUA01G0027930, Dexi1A01G0004090, Dexi9B01G0041340, Dexi2B01G0022650, Dexi4B01G0002580, Dexi9A01G0045770, Dexi1B01G0025080,
Dexi6A01G0016880, Dexi9B01G0045040, Dexi2B01G0019140, Dexi4A01G0002670, Dexi9A01G0023920, Dexi7B01G0015410, Dexi1B01G0004200, Dexi9A01G0024800, Dexi4A01G0022370, Dexi1A01G0021990, Dexi9B01G0043450, Dexi7A01G0014130, Dexi9B01G0027790, Dexi4B01G0002560, Dexi2B01G0015540, Dexi9A01G0027380, Dexi2B01G0030230, Dexi1A01G0017670, Dexi9B01G0026390, Dexi9A01G0044150, Dexi6A01G0016060, Dexi5B01G0021650, Dexi1B01G0020600, Dexi6B01G0015140, Dexi1A01G0026250,
Dexi5A01G0021580, Dexi2A01G0016510, Dexi7A01G0014530

RNA biosynthesis > transcriptional regulation > Homeobox  transcription factor superfamily > transcription factor (PINTOX) (2):
- Dexi4A01G0016640
- Dexi4B01G0016420

RNA biosynthesis > transcriptional regulation > Homeobox  transcription factor superfamily > transcription factor (NDX) (2):
Dexi8A01G0016540, Dexi8B01G0014840

RNA biosynthesis > transcriptional regulation > Homeobox  transcription factor superfamily > transcription factor (zf-HD) (17):
Dexi3A01G0005580, Dexi3A01G0015610, Dexi3B01G0001550, Dexi3B01G0005610, Dexi3B01G0015860, Dexi5A01G0008550, Dexi6A01G0014560, Dexi6A01G0014580, Dexi6B01G0012850, Dexi6B01G0012860, Dexi7B01G0007790, Dexi8A01G0001440, Dexi8A01G0007490, Dexi8B01G0001320, Dexi8B01G0006510, Dexi9A01G0011050, Dexi9B01G0010580

RNA biosynthesis > transcriptional regulation > Homeobox  transcription factor superfamily > transcription factor (HD-ZIP III) (11):
- Dexi3A01G0035260
- Dexi3B01G0037180
- Dexi5A01G0002860
- Dexi5B01G0002910
- Dexi9A01G0015480
- Dexi9A01G0020390
- Dexi9A01G0049460
- Dexi9B01G0013000
- Dexi9B01G0019930
- Dexi9B01G0048980
- DexiUA01G0025330

RNA biosynthesis > transcriptional regulation > Homeobox  transcription factor superfamily > transcription factor (HD-ZIP IV) (32):
- Dexi1A01G0027900
- Dexi1B01G0027630
- Dexi2A01G0010480
- Dexi2A01G0010610
- Dexi2A01G0023850
- Dexi2A01G0023860
- Dexi2B01G0009830
- Dexi2B01G0009960
- Dexi2B01G0022490
- Dexi4A01G0007520
- Dexi4B01G0007840
- Dexi5A01G0009210
- Dexi5A01G0027670
- Dexi5A01G0029570
- Dexi5B01G0009650
- Dexi5B01G0027870
- Dexi5B01G0029660
- Dexi6A01G0002940
- Dexi6A01G0006140
- Dexi6B01G0002860
- Dexi6B01G0005590
- Dexi7A01G0003580
- Dexi7A01G0015910
- Dexi7A01G0019590
- Dexi7B01G0004470
- Dexi7B01G0004480
- Dexi7B01G0016610
- Dexi7B01G0020380
- Dexi9A01G0028060
- Dexi9B01G0026950
- DexiUA01G0012070
- DexiUA01G0018500

RNA biosynthesis > transcriptional regulation > Homeobox  transcription factor superfamily > transcription factor (KNOX) (19):
- Dexi1A01G0006710
- Dexi1B01G0006360
- Dexi2A01G0002310
- Dexi2B01G0002200
- Dexi3A01G0010110
- Dexi3B01G0010280
- Dexi4B01G0018440
- Dexi5A01G0014120
- Dexi5B01G0014280
- Dexi9A01G0007120
- Dexi9A01G0010420
- Dexi9A01G0010440
- Dexi9A01G0013670
- Dexi9A01G0048670
- Dexi9B01G0006820
- Dexi9B01G0009970
- Dexi9B01G0009990
- Dexi9B01G0014960
- Dexi9B01G0048090

RNA biosynthesis > transcriptional regulation > Homeobox  transcription factor superfamily > transcription factor (BEL) (24):
- Dexi1B01G0009350
- Dexi9A01G0046160
- Dexi9A01G0048650
- Dexi4B01G0000600
- Dexi9B01G0009580
- Dexi9A01G0030430
- Dexi8B01G0003270
- Dexi4B01G0015370
- Dexi3A01G0022060
- Dexi1A01G0009820
- Dexi9B01G0015140
- Dexi8A01G0003780
- Dexi9B01G0048070
- Dexi9A01G0010020
- Dexi5B01G0032660
- Dexi9A01G0013380
- Dexi4A01G0015450
- Dexi4A01G0000500
- Dexi3B01G0022760
- Dexi9B01G0029330
- Dexi9B01G0015130
- Dexi3A01G0036550
- Dexi9B01G0045470
- Dexi5A01G0032490

RNA biosynthesis > transcriptional regulation > Homeobox  transcription factor superfamily > transcription factor (WOX) (19):
- Dexi5A01G0030680
- Dexi6B01G0007730
- Dexi3B01G0034310
- Dexi5B01G0033030
- Dexi5B01G0030990
- Dexi7A01G0021940
- Dexi9A01G0037040
- DexiUA01G0004190
- Dexi9B01G0035870
- Dexi5B01G0030980
- Dexi3A01G0009500
- Dexi3A01G0032810
- Dexi5A01G0032090
- Dexi3B01G0009600
- Dexi7B01G0022690
- Dexi7B01G0021690
- Dexi2B01G0035970
- Dexi7A01G0021000
- Dexi5A01G0032890

RNA biosynthesis > transcriptional regulation > Homeobox  transcription factor superfamily > transcription factor (PHD) (5):
- Dexi1A01G0003960
- Dexi3A01G0018820
- Dexi3B01G0019220
- Dexi5A01G0026860
- Dexi5B01G0027090

RNA biosynthesis > transcriptional regulation > Homeobox  transcription factor superfamily > transcription factor (LD) (2):
Dexi5A01G0037910, Dexi5B01G0037760

Identifier: 15.5.3
Parent bin: RNA biosynthesis > transcriptional regulation
Child terms with annotated genes: RNA biosynthesis > transcriptional regulation > Homeobox  transcription factor superfamily > transcription factor (HD-ZIP I/II) (53); RNA biosynthesis > transcriptional regulation > Homeobox  transcription factor superfamily > transcription factor (PINTOX) (2); RNA biosynthesis > transcriptional regulation > Homeobox  transcription factor superfamily > transcription factor (NDX) (2); RNA biosynthesis > transcriptional regulation > Homeobox  transcription factor superfamily > transcription factor (zf-HD) (17); RNA biosynthesis > transcriptional regulation > Homeobox  transcription factor superfamily > transcription factor (HD-ZIP III) (11); RNA biosynthesis > transcriptional regulation > Homeobox  transcription factor superfamily > transcription factor (HD-ZIP IV) (32); RNA biosynthesis > transcriptional regulation > Homeobox  transcription factor superfamily > transcription factor (KNOX) (19); RNA biosynthesis > transcriptional regulation > Homeobox  transcription factor superfamily > transcription factor (BEL) (24); RNA biosynthesis > transcriptional regulation > Homeobox  transcription factor superfamily > transcription factor (WOX) (19); RNA biosynthesis > transcriptional regulation > Homeobox  transcription factor superfamily > transcription factor (PHD) (5); RNA biosynthesis > transcriptional regulation > Homeobox  transcription factor superfamily > transcription factor (LD) (2)
